Tetrahydrofolate biosynthesis I

Organism: Chlamydomonas reinhardtii
Source: Plant Reactome R-CRE-1119265; GO: tetrahydrofolate biosynthetic process (GO:0046654)

Inferred computationally, by protein orthology, from the curated rice pathway; names of forms and residue numbers follow that pathway's proteins.

Part of: Cofactor biosyntheses

Steps, following the curated links (steps without a link are placed after those that make their inputs):

Step 1. dihydroneopterin aldolase
Equation: dihydroneopterin → glycolaldehyde + 6-hydroxymethyl-dihydropterin
Takes place in: cytosol
Catalyst: CHLRE_02g097450v5, dihydroneopterin aldolase activity (EC 4.1.2.25)
Where:
  dihydroneopterin = 7,8-dihydroneopterin
Followed by: step 2

Step 2. 2-amino-4-hydroxy-6-hydroxymethyldihydropteridine pyrophosphokinase
Equation: 6-hydroxymethyl-dihydropterin + ATP → 2-amino-4-hydroxy-6-hydroxymethyl-7,8-dihydropteridine diphosphate + AMP
Takes place in: cytosol
Catalyst: CHLRE_10g428550v5, 2-amino-4-hydroxy-6-hydroxymethyldihydropteridine diphosphokinase activity (EC 2.7.6.3)
Where:
  2-amino-4-hydroxy-6-hydroxymethyl-7,8-dihydropteridine diphosphate = (2-amino-4-hydroxy-7,8-dihydropteridin-6-yl)methyl trihydrogen diphosphate
Followed by: step 3

Step 3. Dihydropteroate synthase
Equation: ABENZ + 2-amino-4-hydroxy-6-hydroxymethyl-7,8-dihydropteridine diphosphate → 7,8-dihydropteroate + PPi
Takes place in: cytosol
Catalyst: dihydropteroate synthase, dihydropteroate synthase activity (EC 2.5.1.15)
Where:
  ABENZ = 4-aminobenzoic acid
  7,8-dihydropteroate = 7,8-dihydropteroic acid
  dihydropteroate synthase = any of CHLRE_10g428550v5, CHLRE_01g004350v5

Step 4. dihydrofolate reductase
Equation: DHF + NADPH + H+ → NADP+ + THF
Takes place in: cytosol
Catalyst: CHLRE_17g715900v5, dihydrofolate reductase activity (EC 1.5.1.3)
Where:
  DHF = dihydrofolate(2-)
  THF = (6S)-5,6,7,8-tetrahydrofolate(2-)
Leads on, in another pathway, to: folylpolyglutamate synthetase (in Folate polyglutamylation I); tetrahydrofolate synthase (in Tetrahydrofolate biosynthesis II); Glycine hydroxymethyltransferase (in Glycine biosynthesis I); Glycine hydroxymethyltransferase II (in Folate polyglutamylation I)

Step 5. phosphoribosylglycinamide formyltransferase
Equation: 10-formyl-THF + PRGA → N-Formyl-GAR + THF
Takes place in: cytosol
Catalyst: CHLRE_12g550700v5, phosphoribosylglycinamide formyltransferase activity (EC 2.1.2.2)
Where:
  10-formyl-THF = 10-formyltetrahydrofolate(2-)
  PRGA = N(1)-(5-phospho-beta-D-ribosyl)glycinamide(1-)
  N-Formyl-GAR = N(2)-formyl-N(1)-(5-phospho-beta-D-ribosyl)glycinamide(2-)

Members (5): CHLRE_01g004350v5, CHLRE_02g097450v5, CHLRE_10g428550v5, CHLRE_12g550700v5, CHLRE_17g715900v5